FMN biosynthesis in Rhizobacter gummiphilus

Class: Cofactor biosynthesis. Proteins placed by automatic annotation (unreviewed entries).

Sub-pathway: FMN from riboflavin (ATP route)
Step 1 of 1: riboflavin kinase (EC 2.7.1.26); FAD synthase (EC 2.7.7.2). Genes: A4W93_19310 (A0A1W6LC87)
  riboflavin + ATP = FMN + ADP + H(+) [RHEA:14357]
  FMN + ATP + H(+) = FAD + diphosphate [RHEA:17237]
